# Neuroactive ligand signaling - Strix uralensis (Ural owl)
KEGG pathway sura04082
Organism: Strix uralensis (Ural owl) (Eukaryotes > Animals > Birds > Strigiformes)
Projected from a reference pathway through KEGG orthologs, so not all of it need apply to this organism.
Only part of this genome's gene assignments is listed here.
Class: Environmental Information Processing > Signaling molecules and interaction

Interactions and regulation (reference wiring, genes placed by orthology):
* Key: -> activation, -| inhibition, => induced expression, =| repressed expression, --- binding, -+- dissociation, ..> indirect effect, -/- lost interaction, ... state change.
* L-Glutamate is linked to GRM5, GRM2 group (GRM2, GRM3, GRM4, GRM7, GRM8), GRIN3A group (GRIN3A, GRIN3B, GRIN1, GRIN2A, GRIN2C), GRIA1 group (GRIA1, GRIA2, GRIA3, GRIA4), GRIK1 group (GRIK1, GRIK2, GRIK3, GRIK4) and SLC1A2 group (SLC1A2, SLC1A3, SLC1A6, SLC1A7, 141935286 [SLC1A7]) (relation type not given)
* GRM5 -> 141938421 [GNAQ]; GNAS
* 141938421 [GNAQ] -> PLCB4/PLCB1/PLCB2
* PLCB4/PLCB1/PLCB2 is linked to PRKCA/PRKCB via Diacylglycerol
* GNAS -> ADCY1 group (ADCY1, ADCY2, ADCY3, ADCY5, ADCY6, ADCY7, ADCY8, ADCY9)
* ADCY1 group is linked to PRKACB/141937249 [PKA] via 3',5'-Cyclic AMP
* GRM2 group -> GNB5 group (GNB5, GNAI1, GNAI2, GNAI3, GNB1, GNG5, GNG7, GNG10, GNGT2, GNG12, 141941503 [GNG11])
* GNB5 group -| ADCY1 group
* Calcium cation/Sodium cation is linked to GRIN3A group (relation type not given)
* Sodium cation is linked to GRIA1 group (relation type not given)
* L-Adrenaline/L-Noradrenaline is linked to ADRA1D/ADRA1B/ADRA1A, ADRB1/ADRB2, ADRA2A/ADRA2B/ADRA2C and SLC6A2 (relation type not given)
* ADRA1D/ADRA1B/ADRA1A -> 141935219 [GNA11]/141938421 [GNAQ]
* 141935219 [GNA11]/141938421 [GNAQ] -> PLCB4/PLCB1/PLCB2
* ADRA2A/ADRA2B/ADRA2C -> GNB5 group
* ADRB1/ADRB2 -> GNAS
* L-Adrenaline/L-Noradrenaline is linked to SLC18A1/SLC18A2 (relation type not given)
* Sodium cation/Calcium cation is linked to GRIK1 group (relation type not given)
* L-Glutamate is linked to SLC17A8/SLC17A6 (relation type not given)
* Histamine is linked to HRH1 and HRH2/141942057 [HRH2] (relation type not given)
* HRH2/141942057 [HRH2] -> GNAS
* HRH1 -> 141935219 [GNA11]/141938421 [GNAQ]
* Histamine is linked to SLC18A1/SLC18A2 (relation type not given)
* 4-Aminobutanoate is linked to GABBR1/GABBR2, GABRA5 group (GABRA5, GABRA2, GABRA4, GABRA6, GABRA1, GABRB3, GABRB1, GABRB2, GABRD, GABRG3, GABRG1, GABRG2, GABRP, 141949258 [GABRA], 141946223 [GABRP], 141949146 [GABRQ]) and SLC6A11/SLC6A12/141944658 [SLC6A13] (relation type not given)
* GABBR1/GABBR2 -> GNB5 group
* Glycine is linked to GLRA1/GLRA3 and SLC6A9/SLC6A5 (relation type not given)
* Cl- is linked to GLRA1/GLRA3 (relation type not given)
* 4-Aminobutanoate is linked to SLC32A1 (relation type not given)
* ATP/ADP/UTP is linked to P2RY1/P2RY2/P2RY4 (relation type not given)
* P2RY1/P2RY2/P2RY4 -> 141935219 [GNA11]/141938421 [GNAQ]
* Acetylcholine is linked to CHRM3/CHRM5, CHRM2/CHRM4 and CHRNA3 group (CHRNA3, CHRNA4, CHRNB2, CHRNB4, CHRNA6, 141948310 [CHRNA7]) (relation type not given)
* CHRM2/CHRM4 -> GNB5 group
* CHRM3/CHRM5 -> 141935219 [GNA11]/141938421 [GNAQ]
* Glycine is linked to SLC32A1 (relation type not given)
* ADP/UDP-glucose is linked to P2RY13 (relation type not given)
* P2RY13 -> GNB5 group
* ATP is linked to P2RX3 group (P2RX3, P2RX4, P2RX5, P2RX6) (relation type not given)
* Adenosine is linked to ADORA2A/ADORA2B (relation type not given)
* ADORA2A/ADORA2B -> GNB5 group
* Sodium cation/Calcium cation is linked to P2RX3 group (relation type not given)
* Sodium cation/Calcium cation is linked to CHRNA3 group (relation type not given)
* CHAT is linked to SLC18A3 via Acetylcholine
* POMC -> MC3R/MC4R
* MC3R/MC4R -> GNAS
* Dopamine is linked to DRD1 and DRD2 (relation type not given)
* DRD1 -> 141938421 [GNAQ]
* DRD2 -> GNB5 group
* GNB5 group -| ADCY5
* GNAL/GNAS -> ADCY5
* ADCY5 is linked to PRKACB/141937249 [PKA] via 3',5'-Cyclic AMP
* Dopamine is linked to SLC18A1/SLC18A2 (relation type not given)
* AGRP -| MC3R/MC4R
* POMC -> OPRD1/OPRK1/OPRM1
* OPRD1/OPRK1/OPRM1 -> GNB5 group
* PDYN -> OPRD1/OPRK1/OPRM1
* TAC1 -> TACR1
* TACR1 -> 141935219 [GNA11]/141938421 [GNAQ]
* Serotonin is linked to HTR2A/HTR2B/HTR2C, HTR6/HTR7/141942055 [HTR7], HTR1A group (HTR1A, HTR1F, HTR1B, HTR1E, HTR1D, HTR5A, 141944998 [HTR5]), HTR3A and SLC6A4/141951123 [SLC6A4] (relation type not given)
* HTR1A group -> GNB5 group
* HTR6/HTR7/141942055 [HTR7] -> GNAS
* HTR2A/HTR2B/HTR2C -> 141935219 [GNA11]/141938421 [GNAQ]
* Sodium cation is linked to HTR3A (relation type not given)
* Serotonin is linked to SLC18A1/SLC18A2 (relation type not given)

Genes:
* CHAT (141946213): choline O-acetyltransferase [K00623; EC 2.3.1.6]
* PRKCA (141952176): classical protein kinase C alpha type [K02677; EC 2.7.11.13]
* CHRM2 (141944708): muscarinic acetylcholine receptor M2 [K04130]
* CHRM3 (141941835): muscarinic acetylcholine receptor M3 [K04131]
* CHRM4 (141942241): muscarinic acetylcholine receptor M4 [K04132]
* CHRM5 (141942253): muscarinic acetylcholine receptor M5 [K04133]
* ADRA1A (141935691): adrenergic receptor alpha-1A [K04135]
* ADRA1B (141949616): adrenergic receptor alpha-1B [K04136]
* ADRA1D (141942388): adrenergic receptor alpha-1D [K04137]
* ADRA2A (141946084): adrenergic receptor alpha-2A [K04138]
* ADRA2B (141935662): adrenergic receptor alpha-2B [K04139]
* ADRA2C (141942075): adrenergic receptor alpha-2C [K04140]
* ADRB1 (141946098): adrenergic receptor beta-1 [K04141]
* ADRB2 (141949780): adrenergic receptor beta-2 [K04142]
* DRD1 (141949832): dopamine receptor D1 [K04144]
* DRD2 (141954876): dopamine receptor D2 [K04145]
* HRH1 (141947671): histamine receptor H1 [K04149]
* 141942057: histamine receptor H2 [K04150]
* HRH2 (141949598): histamine receptor H2 [K04150]
* HTR1A (141937694): 5-hydroxytryptamine receptor 1 [K04153]
* HTR1F (141940105): 5-hydroxytryptamine receptor 1 [K04153]
* HTR1B (141940657): 5-hydroxytryptamine receptor 1 [K04153]
* HTR1E (141941756): 5-hydroxytryptamine receptor 1 [K04153]
* HTR1D (141954567): 5-hydroxytryptamine receptor 1 [K04153]
* HTR2A (141939599): 5-hydroxytryptamine receptor 2 [K04157]
* HTR2B (141946914): 5-hydroxytryptamine receptor 2 [K04157]
* HTR2C (141949103): 5-hydroxytryptamine receptor 2 [K04157]
* 141944998: 5-hydroxytryptamine receptor 5 [K04161]
* HTR5A (141953707): 5-hydroxytryptamine receptor 5 [K04161]
* HTR6 (141953800): 5-hydroxytryptamine receptor 6 [K04162]
* 141942055: 5-hydroxytryptamine receptor 7 [K04163]
* HTR7 (141945639): 5-hydroxytryptamine receptor 7 [K04163]
* MC3R (141951665): melanocortin 3 receptor [K04201]
* MC4R (141953975): melanocortin 4 receptor [K04202]
* OPRD1 (141954721): delta-type opioid receptor [K04213]
* OPRK1 (141954292): kappa-type opioid receptor [K04214]
* OPRM1 (141940943): mu-type opioid receptor [K04215]
* TACR1 (141935689): tachykinin receptor 1 [K04222]
* ADORA2A (141951394): adenosine receptor A2a [K04266]
* ADORA2B (141952679): adenosine receptor A2b [K04267]
* P2RY2 (141939885): P2Y purinoceptor 2 [K04269]
* P2RY1 (141947350): P2Y purinoceptor 1 [K04270]
* P2RY4 (141949464): P2Y purinoceptor 4 [K04271]
* 141937249: protein kinase A [K04345; EC 2.7.11.11]
* PRKACB (141946497): protein kinase A [K04345; EC 2.7.11.11]
* GNG12 (141946285): guanine nucleotide-binding protein G(I)/G(S)/G(O) subunit gamma-12 [K04347]
* GNB1 (141953765): guanine nucleotide-binding protein G(I)/G(S)/G(T) subunit beta-1 [K04536]
* GNB5 (141948072): guanine nucleotide-binding protein subunit beta-5 [K04539]
* GNG5 (141946502): guanine nucleotide-binding protein G(I)/G(S)/G(O) subunit gamma-5 [K04542]
* GNG7 (141935592): guanine nucleotide-binding protein G(I)/G(S)/G(O) subunit gamma-7 [K04543]
* GNG10 (141937681): guanine nucleotide-binding protein G(I)/G(S)/G(O) subunit gamma-10 [K04545]
* 141941503: guanine nucleotide-binding protein G(I)/G(S)/G(O) subunit gamma-11 [K04546]
* GNGT2 (141953596): guanine nucleotide-binding protein G(I)/G(S)/G(O) subunit gamma-T2 [K04549]
* GRM5 (141939810): metabotropic glutamate receptor 5 [K04604]
* GRM2 (141947829): metabotropic glutamate receptor 2 [K04605]
* GRM3 (141943982): metabotropic glutamate receptor 3 [K04606]
* GRM4 (141954350): metabotropic glutamate receptor 4 [K04607]
* GRM7 (141947759): metabotropic glutamate receptor 7 [K04609]
* GRM8 (141944083): metabotropic glutamate receptor 8 [K04610]
* GABBR1 (141936892): gamma-aminobutyric acid type B receptor [K04615]
* GABBR2 (141946408): gamma-aminobutyric acid type B receptor [K04615]
* GNAI1 (141943992): guanine nucleotide-binding protein G(i) subunit alpha [K04630]
* GNAI2 (141947840): guanine nucleotide-binding protein G(i) subunit alpha [K04630]
* GNAI3 (141954173): guanine nucleotide-binding protein G(i) subunit alpha [K04630]
* GNAS (141951693): guanine nucleotide-binding protein G(s) subunit alpha [K04632]
* GNAL (141947199): guanine nucleotide-binding protein G(olf) subunit alpha [K04633]
* 141938421: guanine nucleotide-binding protein G(q) subunit alpha [K04634]
* 141935219: guanine nucleotide-binding protein subunit alpha-11 [K04635]
* CHRNA3 (141948273): nicotinic acetylcholine receptor alpha-3 [K04805]
* CHRNA4 (141951547): nicotinic acetylcholine receptor alpha-4 [K04806]
* CHRNA6 (141938015): nicotinic acetylcholine receptor alpha-6 [K04808]
* 141948310: nicotinic acetylcholine receptor alpha-7 [K04809]
* CHRNB2 (141936138): nicotinic acetylcholine receptor beta-2 [K04813]
* CHRNB4 (141948272): nicotinic acetylcholine receptor beta-4 [K04815]
* HTR3A (141954877): 5-hydroxytryptamine receptor 3 [K04819]
* SLC6A2 (141948853): solute carrier family 6 (neurotransmitter transporter, noradrenalin) member 2 [K05035]
* 141951123: solute carrier family 6 (neurotransmitter transporter, serotonin) member 4 [K05037]
* SLC6A4 (141952439): solute carrier family 6 (neurotransmitter transporter, serotonin) member 4 [K05037]
* SLC6A9 (141946452): solute carrier family 6 (neurotransmitter transporter, glycine) member 5/9 [K05038]
* SLC6A5 (141950399): solute carrier family 6 (neurotransmitter transporter, glycine) member 5/9 [K05038]
* SLC6A11 (141947947): solute carrier family 6 (neurotransmitter transporter, GABA) member 11 [K05044]
* SLC6A12 (141944660): solute carrier family 6 (neurotransmitter transporter, betaine/GABA) member 12 [K05045]
* 141944658: solute carrier family 6 (neurotransmitter transporter, GABA) member 13 [K05046]
* GABRA5 (141939373): gamma-aminobutyric acid receptor subunit alpha [K05175]
* GABRA2 (141942574): gamma-aminobutyric acid receptor subunit alpha [K05175]
* GABRA4 (141942575): gamma-aminobutyric acid receptor subunit alpha [K05175]
* 141949258: gamma-aminobutyric acid receptor subunit alpha [K05175]
* GABRA6 (141949942): gamma-aminobutyric acid receptor subunit alpha [K05175]
* GABRA1 (141949943): gamma-aminobutyric acid receptor subunit alpha [K05175]
* GABRB3 (141939371): gamma-aminobutyric acid receptor subunit beta [K05181]
* GABRB1 (141942585): gamma-aminobutyric acid receptor subunit beta [K05181]
* GABRB2 (141949716): gamma-aminobutyric acid receptor subunit beta [K05181]
* GABRD (141953940): gamma-aminobutyric acid receptor subunit delta [K05184]
* GABRG3 (141940181): gamma-aminobutyric acid receptor subunit gamma [K05186]
* GABRG1 (141942573): gamma-aminobutyric acid receptor subunit gamma [K05186]
* GABRG2 (141949941): gamma-aminobutyric acid receptor subunit gamma [K05186]
* 141946223: gamma-aminobutyric acid receptor subunit pi [K05189]
* GABRP (141949622): gamma-aminobutyric acid receptor subunit pi [K05189]
* 141949146: gamma-aminobutyric acid receptor subunit theta [K05192]
* GLRA1 (141949619): glycine receptor alpha-1 [K05193]
* GLRA3 (141942678): glycine receptor alpha-3 [K05195]
* GRIA1 (141949740): glutamate receptor 1 [K05197]
* GRIA2 (141942727): glutamate receptor 2 [K05198]
* GRIA3 (141949059): glutamate receptor 3 [K05199]
* GRIA4 (141939767): glutamate receptor 4 [K05200]
* GRIK1 (141939100): glutamate receptor, ionotropic kainate 1 [K05201]
* GRIK2 (141940743): glutamate receptor, ionotropic kainate 2 [K05202]
* GRIK3 (141954641): glutamate receptor, ionotropic kainate 3 [K05203]
* GRIK4 (141935049): glutamate receptor, ionotropic kainate 4 [K05204]
* GRIN1 (141952896): glutamate receptor ionotropic, NMDA 1 [K05208]
* GRIN2A (141950706): glutamate receptor ionotropic, NMDA 2A [K05209]
* GRIN2C (141952177): glutamate receptor ionotropic, NMDA 2C [K05211]
* GRIN3A (141937573): glutamate receptor ionotropic, NMDA 3A [K05213]
* GRIN3B (141935357): glutamate receptor ionotropic, NMDA 3B [K05214]
* P2RX3 (141950129): P2X purinoceptor 3 [K05217]
* P2RX4 (141951333): P2X purinoceptor 4 [K05218]
* P2RX5 (141952690): P2X purinoceptor 5 [K05219]
* P2RX6 (141951417): P2X purinoceptor 6 [K05221]
* POMC (141941685): proopiomelanocortin [K05228]
* AGRP (141948810): agouti related protein [K05231]
* TAC1 (141953575): tachykinin 1 [K05239]
* SLC1A2 (141935854): solute carrier family 1 (glial high affinity glutamate transporter), member 2 [K05613]
* SLC1A3 (141937712): solute carrier family 1 (glial high affinity glutamate transporter), member 3 [K05614]
* SLC1A6 (141935348): solute carrier family 1 (high affinity glutamate/aspartate transporter), member 6 [K05617]
* 141935286: solute carrier family 1 (glutamate transporter), member 7 [K05618]
* SLC1A7 (141946368): solute carrier family 1 (glutamate transporter), member 7 [K05618]
* PLCB4 (141941534): phosphatidylinositol phospholipase C, beta [K05858; EC 3.1.4.11]
* PLCB1 (141941538): phosphatidylinositol phospholipase C, beta [K05858; EC 3.1.4.11]
* PLCB2 (141950378): phosphatidylinositol phospholipase C, beta [K05858; EC 3.1.4.11]
* ADCY1 (141944005): adenylate cyclase 1 [K08041; EC 4.6.1.1]
* ADCY2 (141945879): adenylate cyclase 2 [K08042; EC 4.6.1.1]
* ADCY3 (141940421): adenylate cyclase 3 [K08043; EC 4.6.1.1]
* ADCY5 (141945436): adenylate cyclase 5 [K08045; EC 4.6.1.1]
* ADCY6 (141936702): adenylate cyclase 6 [K08046; EC 4.6.1.1]
* ADCY7 (141948651): adenylate cyclase 7 [K08047; EC 4.6.1.1]
* ADCY8 (141951559): adenylate cyclase 8 [K08048; EC 4.6.1.1]
* ADCY9 (141950901): adenylate cyclase 9 [K08049; EC 4.6.1.1]
* SLC18A1 (141935797): MFS transporter, DHA1 family, solute carrier family 18 (vesicular amine transporter), member A1/2 [K08155]
* SLC18A2 (141946112): MFS transporter, DHA1 family, solute carrier family 18 (vesicular amine transporter), member A1/2 [K08155]
* P2RY13 (141947344): P2Y purinoceptor 13 [K08388]
* SLC17A8 (141943757): MFS transporter, ACS family, solute carrier family 17 (sodium-dependent inorganic phosphate cotransporter), member 6/7/8 [K12302]
* SLC17A6 (141950224): MFS transporter, ACS family, solute carrier family 17 (sodium-dependent inorganic phosphate cotransporter), member 6/7/8 [K12302]
* SLC5A7 (141940193): solute carrier family 5 (high affinity choline transporter), member 7 [K14387]
* SLC18A3 (141945612): MFS transporter, DHA1 family, solute carrier family 18 (vesicular acetylcholine transporter), member A3 [K14636]
* SLC32A1 (141951788): solute carrier family 32 (vesicular inhibitory amino acid transporter) [K15015]
* PDYN (141951837): proenkephalin B (prodynorphin) [K15840]
* PRKCB (141950709): classical protein kinase C beta type [K19662; EC 2.7.11.13]
